A KEGG organism pathway
Organism: Pigmentiphaga sp. H8 (Prokaryotes > Bacteria > Betaproteobacteria > Pigmentiphaga)
Derived from the reference map by orthology, which does not show that the pathway is active here.

## Interactions and regulation (reference wiring, genes placed by orthology)
  bla inhibits beta-Lactam antibiotics.
  beta-Lactam antibiotics inhibits EGT29_03505 [mrcA], mrdA, EGT29_23390 [ftsI] and the complex of EGT29_09205 [acrB]/EGT29_21625 [acrB]/EGT29_22750 [acrB] + EGT29_09200 [acrA]/EGT29_21630 [acrA]/EGT29_22745 [acrA] + adeC group (adeC, EGT29_05120 [tolC], EGT29_22440 [tolC], EGT29_09085 [oprM], EGT29_25020 [oprM]).
  beta-Lactam antibiotics indirectly activates EGT29_01270 [ampG].
  EGT29_01270 [ampG] indirectly activates EGT29_15785 [nagZ].

## Genes
  EGT29_01270: muropeptide transporter [K08218]
  EGT29_15785: beta-N-acetylhexosaminidase [K01207; EC 3.2.1.52]
  bla (EGT29_19600): class A beta-lactamase [K17836; EC 3.5.2.6]
  EGT29_09200: efflux RND transporter periplasmic adaptor subunit [K03585]
  EGT29_21630: efflux RND transporter periplasmic adaptor subunit [K03585]
  EGT29_22745: efflux RND transporter periplasmic adaptor subunit [K03585]
  EGT29_09205: multidrug efflux RND transporter permease subunit [K18138]
  EGT29_21625: efflux RND transporter permease subunit [K18138]
  EGT29_22750: efflux RND transporter permease subunit [K18138]
  EGT29_09085: efflux transporter outer membrane subunit [K18139]
  adeC (EGT29_09210): AdeC/AdeK/OprM family multidrug efflux complex outer membrane factor [K18139]
  EGT29_25020: efflux transporter outer membrane subunit [K18139]
  EGT29_05120: channel protein TolC [K12340]
  EGT29_22440: TolC family protein [K12340]
  EGT29_03505: penicillin-binding protein 1A [K05366; EC 2.4.99.28, 3.4.16.4]
  mrdA (EGT29_01555): penicillin-binding protein 2 [K05515; EC 3.4.16.4]
  EGT29_23390: penicillin-binding protein 2 [K03587; EC 3.4.16.4]

The pathway described above: beta-Lactam resistance - Pigmentiphaga sp. H8
KEGG pathway pig01501
Class: Human Diseases > Drug resistance: antimicrobial
